16bestgem Pythium ultimum: L-tyrosine biosynthesis I
Organism: Globisporangium ultimum
3 reactions and 7 genes.

- chorismate <-> prephenate in the cytosol. Chorismate pyruvatemutase, encoded by PYU1_T013691.
- prephenate + NAD+ -> 3-(4-hydroxyphenyl)pyruvate + CO2 + NADH in the cytosol. Prephenate:NAD+ oxidoreductase(decarboxylating), encoded by (PYU1_T013734) or (PYU1_T006710).
- L-tyrosine + 2-oxoglutarate <-> 3-(4-hydroxyphenyl)pyruvate + L-glutamate in the cytosol. L-Tyrosine:2-oxoglutarate aminotransferase, encoded by (PYU1_T000769) or (PYU1_T004751) or (PYU1_T013734) or (PYU1_T006996) or (PYU1_T007127).

Genes: PYU1_T013691, PYU1_T013734, PYU1_T006710, PYU1_T000769, PYU1_T004751, PYU1_T006996, PYU1_T007127